One subsystem of AGORA2 Edwardsiella tarda EIB202, a genome-scale metabolic model of Edwardsiella tarda EIB202, version 2.01: 31 reactions and 28 genes.

reaction | equation | compartment | EC | gene rule | PMID
Cobinamide adenyltransferase | ATP + Cobinamide + H+ <-> Adenosyl cobinamide + triphosphate(5-) | cytosol | 2.5.1.17 | ETAE_RS07295 | -
Adenosyl cobinamide kinase | Adenosyl cobinamide + ATP -> Adenosyl cobinamide phosphate + ADP + H+ | cytosol | 2.7.1.156 | ETAE_RS09260 or L1P05_RS16155 | -
Adenosyl cobinamide phosphate guanyltransferase | Adenosyl cobinamide phosphate + GTP + H+ -> Adenosine-GDP-cobinamide + Diphosphate | cytosol | 2.7.1.156 | 498217.4.1833_35.peg | -
Adenosylcobalamin 5-phosphate synthase | Adenosine-GDP-cobinamide + N1-(alpha-D-ribosyl)-5,6-dimethylbenzimidazole -> Adenosylcobalamin + GMP + H+ | cytosol | 3.1.3.73 | 498217.4.1436_37.peg | -
Adenosyl cobinamide kinase (GTP) | Adenosyl cobinamide + GTP -> Adenosyl cobinamide phosphate + GDP + H+ | cytosol | 2.7.1.156 | ETAE_RS09260 or L1P05_RS16155 | -
precorrin-3B C17-methyltransferase | S-Adenosyl-L-methionine + cobalt-precorrin 3 -> S-Adenosyl-L-homocysteine + cobalt-precorrin 4 | cytosol | 2.1.1.131 | 498217.4.1841_9.peg or 498217.4.1842_9.peg | -
S adenosyl L methionine precorrin 1 C methyltransferase | S-Adenosyl-L-methionine + Precorrin 1 <-> S-Adenosyl-L-homocysteine + dihydrosirohydrochlorin | cytosol | - | ETAE_RS15180 | -
S adenosyl L methionine uroporphyrinogen III C methyltransferase | S-Adenosyl-L-methionine + Uroporphyrinogen III <-> S-Adenosyl-L-homocysteine + H+ + Precorrin 1 | cytosol | - | ETAE_RS15180 | -
precorrin-2 C20-methyltransferase | S-Adenosyl-L-methionine + dihydrosirohydrochlorin -> S-Adenosyl-L-homocysteine + H+ + Precorrin 3 A | cytosol | 2.1.1.130 | 498217.4.1838.peg | -
sirohydrochlorin dehydrogenase (NAD) | dihydrosirohydrochlorin + NAD+ -> H+ + NADH + sirohydrochlorin | cytosol | 1.3.1.76, 2.1.1.107 | 498217.4.3006_1.peg or 498217.4.3006_1.peg | -
sirohydrochlorin cobaltochelatase, irreversible | Co2+ + sirohydrochlorin -> cobalt-precorrin 2 + H+ | cytosol | 4.99.1.3 | 498217.4.1839_3.peg | -
sirohydrochlorin ferrochelatase | Fe2+ + sirohydrochlorin -> 3 H+ + Siroheme | cytosol | 2.1.1.107, 1.3.1.76, 4.99.1.4 | ETAE_RS15180 or ETAE_RS09290 | -
Precorrin-5 C1-methyltransferase, step 2 | S-Adenosyl-L-methionine + Cobalt-precorrin-5b -> S-Adenosyl-L-homocysteine + cobalt-precorrin 6 | cytosol | - | 498217.4.1846_13.peg | -
precorrin-6A reductase | cobalt-precorrin 6 + H+ + NADPH -> cobalt-dihydro-precorrin 6 + NADP+ | cytosol | 1.3.1.54 | 498217.4.1840_15.peg | -
precorrin-6Y C5,15-methyltransferase (decarboxylating) | 2 S-Adenosyl-L-methionine + cobalt-dihydro-precorrin 6 -> 2 S-Adenosyl-L-homocysteine + CO2 + cobalt-precorrin 8 + H+ | cytosol | 2.1.1.132 | 498217.4.1845_21.peg | -
precorrin-8X methylmutase | cobalt-precorrin 8 <-> Cobyrinate | cytosol | 5.4.1.2 | 498217.4.1847_24.peg | -
Cob(II)yrinate a,c-diamide synthase (glutamine-hydrolysing) | 2 ATP + Cobyrinate + 2 L-glutamine + H2O -> 2 ADP + Cob(II)yrinate a,c diamide + 2 L-glutamate + H+ + Diphosphate | cytosol | 6.3.1.- | 498217.4.1849_27.peg | -
Oxygen Independent coproporphyrinogen-III oxidase | 2 S-Adenosyl-L-methionine + Coproporphyrinogen III -> 2 CO2 + 2 5-Deoxyadenosine + 2 L-methionine + Protoporphyrinogen IX | cytosol | 1.3.99.22 | ETAE_RS16355 | -
protoporphyrinogen oxidase (anaerobic) | 3 Fumarate + Protoporphyrinogen IX -> Protoporphyrin + 3 Succinate | cytosol | 1.3.3.4 | ETAE_RS00760 | -
cob(I)yrinic acid a,c-diamide adenosyltransferase | ATP + Cob(I)yrinate a,c diamide + H+ -> Adenosyl cobyrinate diamide + triphosphate(5-) | cytosol | 2.5.1.17 | 498217.4.1438_31.peg | -
adenosylcobyric acid synthase (glutamine-hydrolysing) | Adenosyl cobyrinate diamide + 4 ATP + 4 L-glutamine + 4 H2O -> adenosyl-cobyric acid + 4 ADP + 4 L-glutamate + 4 H+ + 4 phosphate | cytosol | 6.3.5.10 | 498217.4.1702.peg or 498217.4.1834.peg | -
adenosylcobinamide-phosphate synthase | adenosyl-cobyric acid + 1-Aminopropan-2-ol + ATP -> Adenosyl cobinamide + ADP + H+ + phosphate | cytosol | 6.3.1.10 | 498217.4.1737.peg | -
adenosylcobinamide-phosphate synthase | adenosyl-cobyric acid + D-1-Aminopropan-2-ol O-phosphate + ATP -> Adenosyl cobinamide phosphate + ADP + H+ + phosphate | cytosol | 6.3.1.10 | 498217.4.1848.peg | -
precorrin-3B C17-methyltransferase | S-Adenosyl-L-methionine + Precorrin 3B -> S-Adenosyl-L-homocysteine + 3 H+ + Precorrin 4 | cytosol | 2.1.1.131 | 498217.4.1841_9.peg or 498217.4.1842_9.peg | -
precorrin-4 C11-methyltransferase | S-Adenosyl-L-methionine + Precorrin 4 -> S-Adenosyl-L-homocysteine + H+ + Precorrin 5 | cytosol | 2.1.1.133 | 498217.4.1843.peg | -
precorrin-6A reductase | H+ + NADPH + Precorrin 6A -> NADP+ + Precorrin 6B | cytosol | 1.3.1.54 | 498217.4.1840_15.peg | -
precorrin-6Y C5,15-methyltransferase (decarboxylating) | 2 S-Adenosyl-L-methionine + Precorrin 6B -> 2 S-Adenosyl-L-homocysteine + CO2 + 2 H+ + Precorrin 8 | cytosol | 2.1.1.132 | 498217.4.1844.peg | -
precorrin-8X methylmutase | H+ + Precorrin 8 -> Hydrogenobyrinate | cytosol | 5.4.1.2 | 498217.4.1847_24.peg | -
Hydrogenobyrinate  <=> Hydrogenobyrinate a,c diamide | 2 ATP + 2 L-glutamine + H2O + Hydrogenobyrinate -> 2 ADP + 2 L-glutamate + H+ + Hydrogenobyrinate a,c diamide + Diphosphate | cytosol | 6.3.5.9, 6.3.5.11 | 498217.4.1849_27.peg | -
alpha-ribazole 5-phosphate phosphatase | N1-(5-Phospho-alpha-D-ribosyl)-5,6-dimethylbenzimidazole + H2O -> phosphate + N1-(alpha-D-ribosyl)-5,6-dimethylbenzimidazole | cytosol | 3.1.3.- | ETAE_RS07290 | -
threonine-phosphate decarboxylase | H+ + L-Threonine O-3-phosphate -> D-1-Aminopropan-2-ol O-phosphate + CO2 | cytosol | 4.1.1.81 | 498217.4.1703.peg | -

Subsystem: Vitamin B12 metabolism